MapMan bin: Carbohydrate metabolism > oligosaccharide metabolism > raffinose synthase
Species: Zea mays
Database: MapMan bin assignment (PLAZA 5.0)
Identifier: 3.4.2
Parent bin: Carbohydrate metabolism > oligosaccharide metabolism

Genes assigned to this bin (1):
- LOC100281190 (uncharacterized LOC100281190)
